Oxidative phosphorylation in Mesorhizobium hawassense

Class: Energy metabolism. Proteins placed by automatic annotation (unreviewed entries).

Member: cytochrome-c oxidase (EC 7.1.1.9). Genes: ctaD (DPM33_19135, A0A330HL06), ccoN (DPM33_11875, A0A330HQH4), ctaD (DPM33_02750, A0A330HYE0)
  4 Fe(II)-[cytochrome c] + O2 + 8 H(+)(in) = 4 Fe(III)-[cytochrome c] + 2 H2O + 4 H(+)(out) [RHEA:11436]
Other members. Genes: ccoP (DPM33_11890, A0A330HWG3)
